# Weissella paramesenteroides FDAARGOS_414

Carbohydrate-active enzymes of this genome, by CAZy family (locus or protein name [GenBank protein]).
Taxonomy ID: 1249
Lineage: cellular organisms; Bacteria; Bacillati; Bacillota; Bacilli; Lactobacillales; Lactobacillaceae; Weissella
Glycoside Hydrolases (GH) in 16 proteins; GlycosylTransferases (GT) in 21 proteins; Carbohydrate Esterases (CE) in 1 proteins; Carbohydrate-Binding Modules (CBM) in 8 proteins

GH1
  CO680_04700 (fragment) [ATF41392.1]
GH2
  CO680_03325 [ATF41130.1]
  CO680_07180 [ATF41841.1]
GH13
  CO680_05945 [ATF41618.1]
  CO680_03655 [ATF41192.1]
GH25
  CO680_02375 [ATF40962.1]
  CO680_04655 [ATF41384.1]
GH32
  CO680_07050 [ATF41815.1]
  CO680_03150 [ATF41096.1]
GH36
  CO680_04140 [ATF41281.1]
GH43
  CO680_08745 [ATF42124.1]
GH65
  CO680_03915 [ATF41238.1]
  CO680_03175 [ATF41101.1]
GH73
  CO680_01595 [ATF40812.1]
GH127
  CO680_06550 [ATF41724.1]
GT2
  CO680_04600 [ATF41373.1]
  CO680_04605 [ATF41374.1]
  CO680_08730 [ATF42121.1]
  CO680_07315 [ATF41867.1]
  CO680_07300 [ATF41864.1]
GT4
  CO680_07410 [ATF41878.1]
  CO680_05810 [ATF41592.1]
  CO680_03240 [ATF41113.1]
  CO680_07310 [ATF41866.1]
  CO680_04745 [ATF41401.1]
  CO680_04765 [ATF41405.1]
  CO680_05805 [ATF41591.1]
  CO680_07415 [ATF41879.1]
  CO680_07025 [ATF41810.1]
GT28
  CO680_01815 (MurG) [ATF40856.1]
GT51
  CO680_04965 [ATF41445.1]
  CO680_03525 [ATF41167.1]
GT101
  CO680_04730 [ATF41398.1]
GT111
  CO680_04630 [ATF41379.1]
GT119
  CO680_03075 [ATF41081.1]
  CO680_06420 [ATF41699.1]
CE9
  CO680_06390 (NagA) [ATF41694.1]
CBM34+GH13
  CO680_05920 [ATF41613.1]
CBM50
  CO680_01640 [ATF40821.1]
  CO680_02060 [ATF40903.1]
  CO680_00970 [ATF40712.1]
  CO680_07875 [ATF41960.1]
  CO680_04785 [ATF41409.1]
  CO680_04870 [ATF41426.1]
CBM50+CBM50
  CO680_00845 [ATF40688.1]